Target: ICAM3
Organism: Homo sapiens
Evidence: text mining, prediction, high-throughput screens or automatic expansion of pathway diagrams; not curated as such by hand
Identifier: P32942
Protein name: Intercellular adhesion molecule 3

Text-mined or predicted regulation:
PRKCA (Protein kinase C alpha type) acts on ICAM3 [NetworKIN; PMID 17570479]
Transcription factors without a cited paper, each regulates transcription of ICAM3: BATF, BCL11A, CHD2, E2F6, EBF1, EP300, GABPA, IRF4, JUND, MEF2A, NFKB1, PAX5, POU2F2, RFX5, SMC3, SP1, SRF, STAT3, TBP, TCF12, USF1, USF2, ZEB1 [ENCODE-distal]; CEBPA, ESR1, ETS1, FOS, HNF4A, MITF, ZNF263 [PAZAR, DoRothEA confidence D]; CTCF, EGR1 [ENCODE-distal, PAZAR, DoRothEA confidence D]; MYC [ENCODE-proximal]; SPI1 [ARACNe-GTEx, ENCODE-distal, PAZAR, DoRothEA confidence D]
Phosphorylation at Ser518 by PRKCA [KEA; PMID 17570479]